A KEGG organism pathway
Organism: Frederiksenia canicola (Prokaryotes > Bacteria > other Gammaproteobacteria > Frederiksenia)
The steps and any description are KEGG's general ones. This genome's genes are matched to them by orthology.

[Reactions]
2-Oxo-3-hydroxy-4-phosphobutanoate <=> O-Phospho-4-hydroxy-L-threonine. O-Phospho-4-hydroxy-L-threonine + 2-Oxoglutarate <=> 2-Oxo-3-hydroxy-4-phosphobutanoate + L-Glutamate (R05085, EC 2.6.1.52). Catalysed by phosphoserine aminotransferase: A4G17_07530.
O-Phospho-4-hydroxy-L-threonine => 4-Hydroxy-L-threonine. O-Phospho-4-hydroxy-L-threonine + H2O <=> 4-Hydroxy-L-threonine + Orthophosphate (R05086, EC 4.2.3.1). Catalysed by threonine synthase: A4G17_03825.
Pyridoxal => Pyridoxal phosphate. ATP + Pyridoxal <=> ADP + Pyridoxal phosphate (R00174, EC 2.7.1.35). Catalysed by pyridoxine kinase: A4G17_01655.
Pyridoxine => Pyridoxine phosphate. ATP + Pyridoxine <=> ADP + Pyridoxine phosphate (R01909, EC 2.7.1.35). Catalysed by pyridoxine kinase: A4G17_01655.
Pyridoxamine => Pyridoxamine phosphate. ATP + Pyridoxamine <=> ADP + Pyridoxamine phosphate (R02493, EC 2.7.1.35). Catalysed by pyridoxine kinase: A4G17_01655.

The pathway described above: Vitamin B6 metabolism - Frederiksenia canicola
KEGG pathway fcl00750
Class: Metabolism > Metabolism of cofactors and vitamins
